A KEGG organism pathway
Organism: Thalassospira lucentensis (Prokaryotes > Bacteria > Alphaproteobacteria > Thalassospira)
Derived from the reference map by orthology, which does not show that the pathway is active here.

Reaction sequence 1
Step 1: Phthalate => cis-4,5-Dihydroxycyclohexa-1(6),2-diene-1,2-dicarboxylate. Phthalate + Oxygen + NADH + H+ <=> cis-4,5-Dihydroxycyclohexa-1(6),2-diene-1,2-dicarboxylate + NAD+ (R03630, EC 1.14.12.7). Catalysed by phthalate 4,5-dioxygenase: R1T41_00620; phthalate 4,5-dioxygenase reductase component: R1T41_00615.
Step 2: cis-4,5-Dihydroxycyclohexa-1(6),2-diene-1,2-dicarboxylate => 4,5-Dihydroxyphthalate. cis-4,5-Dihydroxycyclohexa-1(6),2-diene-1,2-dicarboxylate + NAD+ <=> 4,5-Dihydroxyphthalate + NADH + H+ (R05275, EC 1.3.1.64). Catalysed by phthalate 4,5-cis-dihydrodiol dehydrogenase: R1T41_00610.
Step 3: 4,5-Dihydroxyphthalate => 3,4-Dihydroxybenzoate. 4,5-Dihydroxyphthalate <=> 3,4-Dihydroxybenzoate + CO2 (R01635, EC 4.1.1.55). Catalysed by 4,5-dihydroxyphthalate decarboxylase: R1T41_00605.

Further reactions
  3,4-Dihydroxybenzoate => 3-Carboxy-cis,cis-muconate. 3,4-Dihydroxybenzoate + Oxygen <=> 3-Carboxy-cis,cis-muconate (R01631, EC 1.13.11.3). Catalysed by protocatechuate 3,4-dioxygenase, alpha subunit: pcaG (R1T41_19890); protocatechuate 3,4-dioxygenase, beta subunit: pcaH (R1T41_19895).
  4-Hydroxyphthalate => 3-Hydroxybenzoate. 4-Hydroxyphthalate <=> 3-Hydroxybenzoate + CO2 (R05375, EC 4.1.1.55). Catalysed by 4,5-dihydroxyphthalate decarboxylase: R1T41_00605.
  2-Carboxybenzaldehyde => Phthalate. 2-Carboxybenzaldehyde + NAD+ + H2O <=> Phthalate + NADH + H+ (R05643, EC 1.2.1.78). Catalysed by 2-formylbenzoate dehydrogenase: R1T41_00625.

Name of this pathway: Polycyclic aromatic hydrocarbon degradation - Thalassospira lucentensis
KEGG pathway tlu00624
Class: Metabolism > Xenobiotics biodegradation and metabolism

Modules complete in this genome
  Phthalate degradation, phthalate => protocatechuate (M00623)
